Organism: Streptomyces coryli. Proteins placed by automatic annotation (unreviewed entries).

Sub-pathway: CDP-diacylglycerol from sn-glycerol 3-phosphate
Step 3 of 3: phosphatidate cytidylyltransferase (EC 2.7.7.41). Genes: G5C51_33630 (A0A6G4UC98)
  a 1,2-diacyl-sn-glycero-3-phosphate + CTP + H(+) = a CDP-1,2-diacyl-sn-glycerol + diphosphate [RHEA:16229]

Pathway: CDP-diacylglycerol biosynthesis (phospholipid metabolism) in Streptomyces coryli.
